Fatty acid biosynthesis in Atta cephalotes

Class: Lipid metabolism. Proteins placed by automatic annotation (unreviewed entries).

Member: 3-hydroxyacyl-[acyl-carrier-protein] dehydratase (EC 4.2.1.59); 3-oxoacyl-[acyl-carrier-protein] reductase (EC 1.1.1.100); beta-ketoacyl-[acyl-carrier-protein] synthase I (EC 2.3.1.41); enoyl-[acyl-carrier-protein] reductase (NADPH, Re-specific) (EC 1.3.1.39); enoyl-[acyl-carrier-protein] reductase (EC 1.3.1.104); oleoyl-[acyl-carrier-protein] hydrolase (EC 3.1.2.14); [acyl-carrier-protein] S-acetyltransferase (EC 2.3.1.38). Genes: 105617602 (A0A158NAI9)
  a (3R)-hydroxyacyl-[ACP] = a (2E)-enoyl-[ACP] + H2O [RHEA:13097]
  (3R)-hydroxydecanoyl-[ACP] = (2E)-decenoyl-[ACP] + H2O [RHEA:41860]
  a (3R)-hydroxyacyl-[ACP] + NADP(+) = a 3-oxoacyl-[ACP] + NADPH + H(+) [RHEA:17397]
  a fatty acyl-[ACP] + malonyl-[ACP] + H(+) = a 3-oxoacyl-[ACP] + holo-[ACP] + CO2 [RHEA:22836]
  octanoyl-[ACP] + malonyl-[ACP] + H(+) = 3-oxodecanoyl-[ACP] + holo-[ACP] + CO2 [RHEA:41852]
  dodecanoyl-[ACP] + malonyl-[ACP] + H(+) = 3-oxotetradecanoyl-[ACP] + holo-[ACP] + CO2 [RHEA:41884]
  decanoyl-[ACP] + malonyl-[ACP] + H(+) = 3-oxododecanoyl-[ACP] + holo-[ACP] + CO2 [RHEA:41868]
  hexanoyl-[ACP] + malonyl-[ACP] + H(+) = 3-oxooctanoyl-[ACP] + holo-[ACP] + CO2 [RHEA:41836]
  tetradecanoyl-[ACP] + malonyl-[ACP] + H(+) = 3-oxohexadecanoyl-[ACP] + holo-[ACP] + CO2 [RHEA:41900]
  butanoyl-[ACP] + malonyl-[ACP] + H(+) = 3-oxohexanoyl-[ACP] + holo-[ACP] + CO2 [RHEA:41820]
  a 2,3-saturated acyl-[ACP] + NADP(+) = a (2E)-enoyl-[ACP] + NADPH + H(+) [RHEA:22564]
  (3R)-hydroxyhexadecanoyl-[ACP] = (2E)-hexadecenoyl-[ACP] + H2O [RHEA:41908]
  (3R)-hydroxydodecanoyl-[ACP] = (2E)-dodecenoyl-[ACP] + H2O [RHEA:41876]
  3-oxohexadecanoyl-[ACP] + NADPH + H(+) = (3R)-hydroxyhexadecanoyl-[ACP] + NADP(+) [RHEA:41904]
  3-oxobutanoyl-[ACP] + NADPH + H(+) = (3R)-hydroxybutanoyl-[ACP] + NADP(+) [RHEA:41804]
  (3R)-hydroxytetradecanoyl-[ACP] = (2E)-tetradecenoyl-[ACP] + H2O [RHEA:41892]
  (3R)-hydroxyoctanoyl-[ACP] = (2E)-octenoyl-[ACP] + H2O [RHEA:41844]
  (2E)-butenoyl-[ACP] + NADPH + H(+) = butanoyl-[ACP] + NADP(+) [RHEA:41812]
  3-oxohexanoyl-[ACP] + NADPH + H(+) = (3R)-hydroxyhexanoyl-[ACP] + NADP(+) [RHEA:41824]
  hexadecanoyl-[ACP] + malonyl-[ACP] + H(+) = 3-oxooctadecanoyl-[ACP] + holo-[ACP] + CO2 [RHEA:41916]
  (3R)-hydroxybutanoyl-[ACP] = (2E)-butenoyl-[ACP] + H2O [RHEA:41808]
  (3R)-hydroxyhexanoyl-[ACP] = (2E)-hexenoyl-[ACP] + H2O [RHEA:41828]
  3-oxodecanoyl-[ACP] + NADPH + H(+) = (3R)-hydroxydecanoyl-[ACP] + NADP(+) [RHEA:41856]
  3-oxooctanoyl-[ACP] + NADPH + H(+) = (3R)-hydroxyoctanoyl-[ACP] + NADP(+) [RHEA:41840]
  (2E)-octenoyl-[ACP] + NADPH + H(+) = octanoyl-[ACP] + NADP(+) [RHEA:41848]
  (3R)-hydroxyoctadecanoyl-[ACP] = (2E)-octadecenoyl-[ACP] + H2O [RHEA:41924]
  3-oxododecanoyl-[ACP] + NADPH + H(+) = (3R)-hydroxydodecanoyl-[ACP] + NADP(+) [RHEA:41872]
  (2E)-decenoyl-[ACP] + NADPH + H(+) = decanoyl-[ACP] + NADP(+) [RHEA:41864]
  (2E)-dodecenoyl-[ACP] + NADPH + H(+) = dodecanoyl-[ACP] + NADP(+) [RHEA:41880]
  acetyl-[ACP] + malonyl-[ACP] + H(+) = 3-oxobutanoyl-[ACP] + holo-[ACP] + CO2 [RHEA:41800]
  3-oxotetradecanoyl-[ACP] + NADPH + H(+) = (3R)-hydroxytetradecanoyl-[ACP] + NADP(+) [RHEA:41888]
  hexadecanoyl-[ACP] + H2O = hexadecanoate + holo-[ACP] + H(+) [RHEA:41932]
  (2E)-tetradecenoyl-[ACP] + NADPH + H(+) = tetradecanoyl-[ACP] + NADP(+) [RHEA:41896]
  (2E)-hexenoyl-[ACP] + NADPH + H(+) = hexanoyl-[ACP] + NADP(+) [RHEA:41832]
  (2E)-hexadecenoyl-[ACP] + NADPH + H(+) = hexadecanoyl-[ACP] + NADP(+) [RHEA:41912]
  3-oxooctadecanoyl-[ACP] + NADPH + H(+) = (3R)-hydroxyoctadecanoyl-[ACP] + NADP(+) [RHEA:41920]
  holo-[ACP] + acetyl-CoA = acetyl-[ACP] + CoA [RHEA:41788]
  tetradecanoyl-[ACP] + H2O = tetradecanoate + holo-[ACP] + H(+) [RHEA:30123]
  (2E)-octadecenoyl-[ACP] + NADPH + H(+) = octadecanoyl-[ACP] + NADP(+) [RHEA:41928]
Member: 3-hydroxyacyl-[acyl-carrier-protein] dehydratase (EC 4.2.1.59); 3-oxoacyl-[acyl-carrier-protein] reductase (EC 1.1.1.100); beta-ketoacyl-[acyl-carrier-protein] synthase I (EC 2.3.1.41); enoyl-[acyl-carrier-protein] reductase (NADPH, Re-specific) (EC 1.3.1.39); enoyl-[acyl-carrier-protein] reductase (EC 1.3.1.104); [acyl-carrier-protein] S-acetyltransferase (EC 2.3.1.38); oleoyl-[acyl-carrier-protein] hydrolase (EC 3.1.2.14). Genes: 105626385 (A0A158NZW8)
  a (3R)-hydroxyacyl-[ACP] = a (2E)-enoyl-[ACP] + H2O [RHEA:13097]
  (3R)-hydroxydecanoyl-[ACP] = (2E)-decenoyl-[ACP] + H2O [RHEA:41860]
  a (3R)-hydroxyacyl-[ACP] + NADP(+) = a 3-oxoacyl-[ACP] + NADPH + H(+) [RHEA:17397]
  a fatty acyl-[ACP] + malonyl-[ACP] + H(+) = a 3-oxoacyl-[ACP] + holo-[ACP] + CO2 [RHEA:22836]
  tetradecanoyl-[ACP] + malonyl-[ACP] + H(+) = 3-oxohexadecanoyl-[ACP] + holo-[ACP] + CO2 [RHEA:41900]
  decanoyl-[ACP] + malonyl-[ACP] + H(+) = 3-oxododecanoyl-[ACP] + holo-[ACP] + CO2 [RHEA:41868]
  hexanoyl-[ACP] + malonyl-[ACP] + H(+) = 3-oxooctanoyl-[ACP] + holo-[ACP] + CO2 [RHEA:41836]
  dodecanoyl-[ACP] + malonyl-[ACP] + H(+) = 3-oxotetradecanoyl-[ACP] + holo-[ACP] + CO2 [RHEA:41884]
  octanoyl-[ACP] + malonyl-[ACP] + H(+) = 3-oxodecanoyl-[ACP] + holo-[ACP] + CO2 [RHEA:41852]
  butanoyl-[ACP] + malonyl-[ACP] + H(+) = 3-oxohexanoyl-[ACP] + holo-[ACP] + CO2 [RHEA:41820]
  a 2,3-saturated acyl-[ACP] + NADP(+) = a (2E)-enoyl-[ACP] + NADPH + H(+) [RHEA:22564]
  (3R)-hydroxyhexadecanoyl-[ACP] = (2E)-hexadecenoyl-[ACP] + H2O [RHEA:41908]
  (3R)-hydroxyhexanoyl-[ACP] = (2E)-hexenoyl-[ACP] + H2O [RHEA:41828]
  3-oxodecanoyl-[ACP] + NADPH + H(+) = (3R)-hydroxydecanoyl-[ACP] + NADP(+) [RHEA:41856]
  (3R)-hydroxybutanoyl-[ACP] = (2E)-butenoyl-[ACP] + H2O [RHEA:41808]
  (3R)-hydroxytetradecanoyl-[ACP] = (2E)-tetradecenoyl-[ACP] + H2O [RHEA:41892]
  3-oxohexanoyl-[ACP] + NADPH + H(+) = (3R)-hydroxyhexanoyl-[ACP] + NADP(+) [RHEA:41824]
  hexadecanoyl-[ACP] + malonyl-[ACP] + H(+) = 3-oxooctadecanoyl-[ACP] + holo-[ACP] + CO2 [RHEA:41916]
  3-oxooctanoyl-[ACP] + NADPH + H(+) = (3R)-hydroxyoctanoyl-[ACP] + NADP(+) [RHEA:41840]
  (3R)-hydroxydodecanoyl-[ACP] = (2E)-dodecenoyl-[ACP] + H2O [RHEA:41876]
  3-oxohexadecanoyl-[ACP] + NADPH + H(+) = (3R)-hydroxyhexadecanoyl-[ACP] + NADP(+) [RHEA:41904]
  (3R)-hydroxyoctanoyl-[ACP] = (2E)-octenoyl-[ACP] + H2O [RHEA:41844]
  3-oxobutanoyl-[ACP] + NADPH + H(+) = (3R)-hydroxybutanoyl-[ACP] + NADP(+) [RHEA:41804]
  (2E)-butenoyl-[ACP] + NADPH + H(+) = butanoyl-[ACP] + NADP(+) [RHEA:41812]
  3-oxooctadecanoyl-[ACP] + NADPH + H(+) = (3R)-hydroxyoctadecanoyl-[ACP] + NADP(+) [RHEA:41920]
  holo-[ACP] + acetyl-CoA = acetyl-[ACP] + CoA [RHEA:41788]
  (2E)-hexenoyl-[ACP] + NADPH + H(+) = hexanoyl-[ACP] + NADP(+) [RHEA:41832]
  (2E)-hexadecenoyl-[ACP] + NADPH + H(+) = hexadecanoyl-[ACP] + NADP(+) [RHEA:41912]
  hexadecanoyl-[ACP] + H2O = hexadecanoate + holo-[ACP] + H(+) [RHEA:41932]
  (2E)-tetradecenoyl-[ACP] + NADPH + H(+) = tetradecanoyl-[ACP] + NADP(+) [RHEA:41896]
  (2E)-decenoyl-[ACP] + NADPH + H(+) = decanoyl-[ACP] + NADP(+) [RHEA:41864]
  (2E)-dodecenoyl-[ACP] + NADPH + H(+) = dodecanoyl-[ACP] + NADP(+) [RHEA:41880]
  acetyl-[ACP] + malonyl-[ACP] + H(+) = 3-oxobutanoyl-[ACP] + holo-[ACP] + CO2 [RHEA:41800]
  3-oxotetradecanoyl-[ACP] + NADPH + H(+) = (3R)-hydroxytetradecanoyl-[ACP] + NADP(+) [RHEA:41888]
  tetradecanoyl-[ACP] + H2O = tetradecanoate + holo-[ACP] + H(+) [RHEA:30123]
  (2E)-octenoyl-[ACP] + NADPH + H(+) = octanoyl-[ACP] + NADP(+) [RHEA:41848]
  (3R)-hydroxyoctadecanoyl-[ACP] = (2E)-octadecenoyl-[ACP] + H2O [RHEA:41924]
  (2E)-octadecenoyl-[ACP] + NADPH + H(+) = octadecanoyl-[ACP] + NADP(+) [RHEA:41928]
  3-oxododecanoyl-[ACP] + NADPH + H(+) = (3R)-hydroxydodecanoyl-[ACP] + NADP(+) [RHEA:41872]
Member: very-long-chain (3R)-3-hydroxyacyl-CoA dehydratase (EC 4.2.1.134). Genes: 105621482 (A0A158NLD2), 105624468 (A0A158NUK9)
  a very-long-chain (3R)-3-hydroxyacyl-CoA = a very-long-chain (2E)-enoyl-CoA + H2O [RHEA:45812]
Other members. Genes: 105624709 (A0A158NV94)
